Organism: Actinidia chinensis
Source: MapMan bin assignment (PLAZA 5.0)

Genes assigned to this bin (2):
- Actinidia03322
- Actinidia25724

MapMan bin: Protein homeostasis > ubiquitin-proteasome system > ubiquitin-fold protein deconjugation > ubiquitin deconjugation > UBP deubiquitinase activities > deubiquitinase (UBP26)
Identifier: 19.2.3.1.1.11
Parent bin: Protein homeostasis > ubiquitin-proteasome system > ubiquitin-fold protein deconjugation > ubiquitin deconjugation > UBP deubiquitinase activities
